Cell cycle organisation > DNA replication > elongation > DNA polymerase epsilon complex > catalytic component POL2/POLE1
Malus domestica, MapMan bin assignment (PLAZA 5.0)

Identifier: 13.2.3.3.1
Parent bin: Cell cycle organisation > DNA replication > elongation > DNA polymerase epsilon complex

Genes assigned to this bin (2):
- MD03G1139200
- MD11G1160700
